EMBL GEMs Chlamydia trachomatis 434 Bu, a genome-scale metabolic model of Chlamydia trachomatis 434 Bu: subsystems with one or two reactions
The model file names no subsystems; reactions are grouped by the subsystem or pathway that their identifiers have in BiGG, VMH, KEGG or MetaCyc, so a group may be only a fragment of its pathway.

PHAs Metabolism
1. 3 Hydroxyacyl ACPCoA Transacylase (3HAACOAT120)
   (R)-3-Hydroxydodecanoyl-[acyl-carrier protein] + Coenzyme A ⇌ Acyl carrier protein + (R)-3-Hydroxydodecanoyl-CoA  (cytosol)
2. R  Hydroxyacyl CoANADP oxidoreductase (RHACOAR120)
   3-Oxododecanoyl-CoA + H+ + Nicotinamide adenine dinucleotide phosphate - reduced ⇌ Nicotinamide adenine dinucleotide phosphate + (R)-3-Hydroxydodecanoyl-CoA  (cytosol)

Tyrosine metabolism
1. 4 carboxy 2 hydroxymuconate 6 semialdehyde dehydrogenase (4C2HM6SADH), EC 1.2.1.60
   H2O + Nicotinamide adenine dinucleotide + 2-Hydroxy-5-carboxymethylmuconate-Semialdehyde → 2 H+ + Nicotinamide adenine dinucleotide - reduced + 5-Carboxymethyl-2-hydroxymuconate  (cytosol)
2. 5 carboxy 2 oxohept 3 enedioate decarboxylation (5C2O3EDDC)
   H+ + 5-Carboxy-2-oxohept-3-enedioate → CO2 + 2-Hydroxyhepta-2-4-dienedioate  (cytosol)

Vitamins & Cofactor Biosynthesis
1. [acyl-carrier-protein] phosphodiesterase (ACPpds), EC 3.1.4.14
   Acyl carrier protein + H2O → Apoprotein + H+ + Pantetheine 4'-phosphate  (cytosol)

Nucleotide Metabolism
1. Adenylate kinase (Inorganic triphosphate) (ADK2), EC 2.7.4.3
   AMP + Inorganic triphosphate ⇌ ADP + Diphosphate  (cytosol)
   Genes: YP_001654467.1
2. CTP synthase  NH3 (CTPS1), EC 6.3.4.2
   ATP + Ammonium + UTP → ADP + CTP + 2 H+ + Phosphate  (cytosol)
   Genes: YP_001654511.1

Glycine and Serine Metabolism
1. Alanine glyoxylate aminotransferase  irreversible (AGTi), EC 2.6.1.44
   L-Alanine + Glyoxylate ⇌ Glycine + Pyruvate  (cytosol)
2. Glycine hydroxymethyltransferase, reversible (GHMT2r), EC 2.1.2.1
   L-Serine + 5,6,7,8-Tetrahydrofolate ⇌ Glycine + H2O + 5,10-Methylenetetrahydrofolate  (cytosol)
   Genes: YP_001654763.1

Ubiquinone Biosynthesis
1. S-adenosylmethione:2-demthylmenaquinone methyltransferase (menaquinone 8) (AMMQT8)
   2-Demethylmenaquinone 8 + S-Adenosyl-L-methionine + H+ → S-Adenosyl-L-homocysteine + Menaquinol 8  (cytosol)
   Genes: YP_001654759.1

Arginine and proline metabolism
1. Aminopeptidase (pro-gly) (AMPTASEPG)
   H2O + L-Prolinylglycine → Glycine + L-Proline  (cytosol)
   Genes: YP_001654384.1

Phenylalanine, tyrosine and tryptophan biosynthesis
1. Anthranilate synthase 2 (ANS2), EC 4.1.3.27
   Chorismate + Ammonium → Anthranilate + H+ + H2O + Pyruvate  (cytosol)

Sulfur metabolism
1. Adenosine 5'-phosphosulfate reductase; (APSR), EC 1.8.4.10
   Adenosine 5'-phosphosulfate + Reduced thioredoxin → AMP + 2 H+ + Sulfite + Oxidized thioredoxin  (cytosol)

ARG transport
1. Arginine/ornithine antiporter (ARGORNt7)
   Ornithine [cytosol] + L-Arginine [extracellular space] ⇌ L-Arginine [cytosol] + Ornithine [extracellular space]
   Genes: YP_001654702.1

Alanine and Aspartate Metabolism
1. Aspartate semialdehyde dehydrogenase  irreversible (ASADi), EC 1.2.1.11
   4-Phospho-L-aspartate + H+ + Nicotinamide adenine dinucleotide phosphate - reduced → L-Aspartate 4-semialdehyde + Nicotinamide adenine dinucleotide phosphate + Phosphate  (cytosol)
   Genes: YP_001654692.1
2. Aspartate transaminase (ASPTA), EC 2.6.1.1
   2-Oxoglutarate + L-Aspartate ⇌ L-Glutamate + Oxaloacetate  (cytosol)
   Genes: YP_001654096.1 or YP_001654719.1

Aromatic Compound degradation
1. Benzoylsuccinyl-CoA thiolase (BSCT)
   Coenzyme A + 4 H+ + O-Succinylbenzoyl-CoA ⇌ Succinyl-CoA + Benzoyl-CoA  (cytosol)
2. Succinyl:benzoate CoA transferase (SUCBZT1)
   4 H+ + Succinyl-CoA + Benzoate ⇌ Succinate + Benzoyl-CoA  (cytosol)

Purine metabolism
1. Deoxyadenosine kinase (DADNK), EC 2.7.1.76
   ATP + Deoxyadenosine → ADP + DAMP + H+  (cytosol)

Pyrimidine metabolism
1. DCTP deaminase (DCTPD2), EC 3.5.4.13
   CTP + H+ + H2O → Ammonium + UTP  (cytosol)
   Genes: YP_001654377.1

Lysine biosynthesis
1. Dihydrodipicolinate reductase (NADH) reversible (DHDPRx_r), EC 1.3.1.26
   2,3-Dihydrodipicolinate + H+ + Nicotinamide adenine dinucleotide - reduced ⇌ Nicotinamide adenine dinucleotide + 2,3,4,5-Tetrahydrodipicolinate  (cytosol)
   Genes: YP_001654693.1

Folate biosynthesis
1. Dihydroneopterin aldolase (DHNPA_1)
   Dihydroneopterin → Glycolaldehyde + 2 Amino 4 hydroxy 6 hydroxymethyl 7 8 dihydropteridine  (cytosol)
2. Dihydropteroate synthase (DHPS)
   4-Aminobenzoate + 2 Amino 4 hydroxy 6 hydroxymethyl 7 8 dihydropteridine → Dihydropteroate + H2O  (cytosol)
   Genes: YP_001654946.1

Lysine metabolism
1. D Lysine2 oxoglutarate aminotransferase (DLYSOXGAT)
   2-Oxoglutarate + D-Lysine ⇌ D-Glutamate + 6-Amino-2-oxohexanoate  (cytosol)
   Genes: YP_001654096.1
2. D Lysinepyruvate aminotransferase (DLYSPYRAT)
   Pyruvate + D-Lysine ⇌ D-Alanine + 6-Amino-2-oxohexanoate  (cytosol)
   Genes: YP_001654096.1

Fatty acid synthesis
1. Fatty acid biosynthesis (n-C12:0) (FASC120ACP)
   Decanoyl-ACP (n-C10:0ACP) + 3 H+ + Malonyl-[acyl-carrier protein] + 2 Nicotinamide adenine dinucleotide phosphate - reduced → Acyl carrier protein + CO2 + Dodecanoyl-ACP (n-C12:0ACP) + H2O + 2 Nicotinamide adenine dinucleotide phosphate  (cytosol)
2. Fatty acid biosynthesis (n-C20:0) (FASC200ACP)
   3 H+ + Malonyl-[acyl-carrier protein] + 2 Nicotinamide adenine dinucleotide phosphate - reduced + Octadecanoyl-ACP (n-C18:0ACP) → Acyl carrier protein + CO2 + H2O + 2 Nicotinamide adenine dinucleotide phosphate + Eicosanoyl-ACP (n-C20:0)  (cytosol)

Glycine, serine and threonine metabolism
1. Glycine-cleavage complex (GCCa), EC 1.4.4.2
   Glycine + H+ + Lipoylprotein → CO2 + S Aminomethyldihydrolipoylprotein  (cytosol)

One carbon pool by folate
1. Glycine cleavage complex (GCCb), EC 2.1.2.10
   5,6,7,8-Tetrahydrofolate + S Aminomethyldihydrolipoylprotein → 5,10-Methylenetetrahydrofolate + Ammonium + Dihydrolipolprotein  (cytosol)

Glutamate metabolism
1. Glutamine synthetase (GLNS), EC 6.3.1.2
   ATP + L-Glutamate + Ammonium → ADP + L-Glutamine + H+ + Phosphate  (cytosol)

Putative Transporters
1. 4-aminobutyrate/glutamate antiport (GLUABUTt7)
   4-Aminobutanoate [cytosol] + L-Glutamate [extracellular space] ⇌ L-Glutamate [cytosol] + 4-Aminobutanoate [extracellular space]
   Genes: YP_001654544.1

Butanoate metabolism
1. HCO3 equilibration reaction (HCO3E), EC 4.2.1.1
   CO2 + H2O ⇌ H+ + Bicarbonate  (cytosol)
   Genes: none (spontaneous)

Amino Acid Metabolism
1. LL-diaminopimelate aminotransferase (LDAPAT), EC 2.6.1.83
   LL-2,6-Diaminoheptanedioate + 2-Oxoglutarate → L-Glutamate + H+ + H2O + 2,3,4,5-Tetrahydrodipicolinate  (cytosol)
   Genes: YP_001654719.1
2. Pyridoxal-5-phosphate synthase (PLPS)
   Glyceraldehyde 3-phosphate + L-Glutamine + Alpha-D-Ribose 5-phosphate → L-Glutamate + H+ + 3 H2O + Phosphate + Pyridoxal 5'-phosphate  (cytosol)

Terpenoid backbone biosynthesis
1. 2C-methyl-D-erythritol 2,4 cyclodiphosphate dehydratase (MECDPDH_syn)
   2-C-methyl-D-erythritol 2,4-cyclodiphosphate + Nicotinamide adenine dinucleotide phosphate - reduced → 1-hydroxy-2-methyl-2-(E)-butenyl 4-diphosphate + H2O + Nicotinamide adenine dinucleotide phosphate  (cytosol)

Inositol phosphate metabolism
1. Myo Inositol 1 phosphate synthase (MI1PS), EC 5.5.1.4
   D-Glucose 6-phosphate → 1D-myo-Inositol 1-phosphate  (cytosol)

Energy Metabolism
1. NAD:FAD oxidoreductase (NADFADOR)
   Flavin adenine dinucleotide reduced + 2 Nicotinamide adenine dinucleotide + Ferredoxin (reduced form 4:2) ⇌ Flavin adenine dinucleotide oxidized + 2 Nicotinamide adenine dinucleotide - reduced + Ferredoxin (oxidized form 4:2)  (cytosol)

Nucleotides and nucleic acids
1. NAD kinase  dTTP (NADK5), EC 2.7.1.23
   DTTP + Nicotinamide adenine dinucleotide → DTDP + H+ + Nicotinamide adenine dinucleotide phosphate  (cytosol)

Biomass and maintenance functions
1. Nucleoside-triphosphatase (ATP) (NTP1), EC 3.6.4.9
   ATP + H2O → ADP + H+ + Phosphate  (cytosol)
   Genes: YP_001654303.1 or YP_001654725.1
2. ATP maintenance requirement (ATPM), EC 3.6.1.15, 3.6.1.3, 3.6.1.5
   ATP + H2O → ADP + H+ + Phosphate  (cytosol)
   Genes: none (spontaneous)

Nitrite metabolism
1. NTRARz
   Nitrate + Reduced thioredoxin → H2O + Nitrite + Oxidized thioredoxin  (cytosol)
   Genes: YP_001654935.1

Gluconeogenesis
1. Pyruvate dehydrogenase (lipoamide) (PDHa), EC 1.2.4.1
   H+ + Pyruvate + Lipoamide → CO2 + S-Acetyldihydrolipoamide  (cytosol)
   Genes: YP_001654575.1
2. Pyruvate dehydrogenase (dihydrolipoamide) reversible (PDHbr), EC 2.3.1.12
   Coenzyme A + S-Acetyldihydrolipoamide ⇌ Acetyl-CoA + Dihydrolipoamide  (cytosol)

TCA cycle
1. Pyruvate dehydrogenase (dihydrolipoamide dehydrogenase) reversible (PDHcr), EC 1.8.1.4
   Nicotinamide adenine dinucleotide + Dihydrolipoamide → H+ + Nicotinamide adenine dinucleotide - reduced + Lipoamide  (cytosol)
   Genes: YP_001654890.1

Anaplerotic Reactions
1. Phosphoenolpyruvate carboxykinase (PPCK), EC 4.1.1.49
   ATP + Oxaloacetate → ADP + CO2 + Phosphoenolpyruvate  (cytosol)
   Genes: YP_001654170.1

Propanoate metabolism
1. Propionyl-CoA carboxylase (PPCOAC), EC 6.4.1.3
   ATP + Bicarbonate + Propanoyl-CoA → ADP + H+ + (S)-Methylmalonyl-CoA + Phosphate  (cytosol)

Oxidoreduction of electron transfer metabolites
1. Succinyl-coA reductase (NADPH) (SSCOARy), EC 1.2.1.76
   H+ + Nicotinamide adenine dinucleotide phosphate - reduced + Succinyl-CoA ⇌ Coenzyme A + Nicotinamide adenine dinucleotide phosphate + Succinic semialdehyde  (cytosol)

Phosphate and sulfur
1. Sulfite reductase  NADPH2 (SULR_1), EC 1.8.1.2
   4 H+ + 3 Nicotinamide adenine dinucleotide phosphate - reduced + Sulfite → 3 H2O + Hydrogen sulfide + 3 Nicotinamide adenine dinucleotide phosphate  (cytosol)
   Genes: YP_001654766.1

Tryptophan metabolism
1. Tryptophan transaminase (TRPTA), EC 2.6.1.27
   2-Oxoglutarate + L-Tryptophan ⇌ L-Glutamate + Indolepyruvate  (cytosol)
   Genes: YP_001654096.1